# pirenzepine pharmacodynamics pathway

Organism: Chlorocebus sabaeus
Source: Rat Genome Database Pathway Ontology annotations
Evidence codes: ISO sequence orthology

The pathway of pirenzepine-target interaction and of the biochemical or physiological responses to drug.  Genetic variations can cause differences in the response of the organism to the drug.

Genes annotated directly: ISO from SMPDB (11):
CHRM3 CLIC2 SST CCKBR GAST ATP4A SSTR4 CA1 ATP4B SLC26A3 HRH2

Identifier: PW:0001884
Parent terms: is a pirenzepine drug pathway
